A KEGG organism pathway
Organism: Paracoccus yeei (Prokaryotes > Bacteria > Alphaproteobacteria > Paracoccus)
Derived from the reference map by orthology, which does not show that the pathway is active here.

[Genes]
- A6J80_08470: transporter [K12340]
- secD (A6J80_17600): protein translocase subunit SecD [K03072]
- secF (A6J80_17605): protein translocase subunit SecF [K03074]
- A6J80_08110: preprotein translocase subunit SecE [K03073]
- A6J80_04325: preprotein translocase subunit SecG [K03075]
- A6J80_07930: preprotein translocase subunit SecY [K03076]
- yajC (A6J80_17595): preprotein translocase subunit YajC [K03210]
- A6J80_13555: membrane protein insertase YidC [K03217]
- A6J80_11535: preprotein translocase subunit SecA [K03070; EC 7.4.2.8]
- A6J80_06515: signal recognition particle-docking protein FtsY [K03110]
- A6J80_09445: protein-export chaperone SecB [K03071]
- A6J80_12670: signal recognition particle protein [K03106; EC 3.6.5.4]
- A6J80_18220: sec-independent translocation protein MttA [K03116]
- tatB (A6J80_18225): twin-arginine translocase subunit TatB [K03117]
- tatC (A6J80_18230): twin-arginine translocase subunit TatC [K03118]
- A6J80_21715: hypothetical protein [K03200]
- A6J80_21695: conjugal transfer protein TrbG [K03204]
- A6J80_21705: hypothetical protein [K03201]
- A6J80_21700: type IV secretion system protein VirB8 [K03203]
- A6J80_21690: hypothetical protein [K03195]
- A6J80_21725: type IV secretion system protein B4 [K03199; EC 7.4.2.8]
- A6J80_21685: type II secretion system protein E [K03196; EC 7.4.2.8]
- A6J80_03435: conjugal transfer protein TraG [K03205; EC 7.4.2.8]
- A6J80_10785: conjugal transfer protein TraG [K03205; EC 7.4.2.8]
- A6J80_21680: type VI secretion protein [K03205; EC 7.4.2.8]
- A6J80_23275: hypothetical protein [K03205; EC 7.4.2.8]
- A6J80_22635: hypothetical protein [K03205; EC 7.4.2.8]

The pathway described above: Bacterial secretion system - Paracoccus yeei
KEGG pathway pye03070
Class: Environmental Information Processing > Membrane transport
